L-arabinose degradation via L-ribulose in Variimorphobacter saccharofermentans

Class: Carbohydrate degradation. Proteins placed by automatic annotation (unreviewed entries).

Sub-pathway: D-xylulose 5-phosphate from L-arabinose (bacterial route)
Step 1 of 3: L-arabinose isomerase (EC 5.3.1.4). Genes: araA (H0486_01050, A0A839JVH7)
  beta-L-arabinopyranose = L-ribulose [RHEA:14821]
Step 2 of 3: ribulokinase (EC 2.7.1.16). Genes: araB (H0486_01045, A0A839JXY0)
  D-ribulose + ATP = D-ribulose 5-phosphate + ADP + H(+) [RHEA:17601]
  L-ribulose + ATP = L-ribulose 5-phosphate + ADP + H(+) [RHEA:22072]
